Myo-inositol biosynthesis

Organism: Vicia faba var. faba
Source: Plant Reactome R-VFA-1119378; GO: inositol biosynthetic process (GO:0006021)

Inferred computationally, by protein orthology, from the curated rice pathway; names of forms and residue numbers follow that pathway's proteins.

Part of: Secondary metabolism

Steps:

(1) Conversion of Glu-6P into Inositol-3P
Reaction: Glc6P → I3P
Takes place in: cytosol
Enzyme or catalyst: Homologues of MIPS1, inositol-3-phosphate synthase activity (EC 5.5.1.4)
Where:
  Glc6P = D-glucopyranose 6-phosphate
  I3P = 1D-myo-inositol 3-phosphate
  Homologues of MIPS1 = any of Vfaba.Hedin2.R1.6g149240, Vfaba.Hedin2.R1.2g118760

Members (2): Vfaba.Hedin2.R1.2g118760, Vfaba.Hedin2.R1.6g149240